lipid-dependent phytate biosynthesis I (via Ins(1,4,5)P3)

Organism: Zea mays Oh7B
Source: MaizeGDB_E2P2_Oh7B E2P2 pathway table (computationally predicted pathway/genome database)

Identifier: PWY-4541
Synonyms: lipid-dependent phytic acid biosynthesis I (via Ins(1,4,5)P3); lipid-dependent InsP6 biosynthesis I (via Ins(1,4,5)P3)
Pathway class: Cyclitol Degradation; Cyclitols Biosynthesis
Linked pathways: D-myo-inositol 1,3,4,5,6-pentakisphosphate -> lipid-dependent phytate biosynthesis II (via Ins(1,3,4)P3); D-myo-inositol (1,4,5)-trisphosphate -> phospholipases

Summary (from the reference record of this pathway):
General Information: Phytate (phytic acid) is the most abundant myo-inositol phosphate (hexakisphosphate) in plant cells. Phytate serves as a storage form of myo-inositol, phosphate and mineral nutrients for utilization during seed germination and seedling growth. It is deposited within single-membrane storage organelles referred to as protein bodies and is usually present as mixed complexes with minerals (K+, Mg2+, Ca2+, Fe2+, Zn2+) known as phytin [PMID 11590064, 8744268]. Up to 80% of the total seed phosphorus is stored in phytin [PMID 15700415]. Although phytate is found in large quantities in seeds, it is also present in other plant tissues and organs such as pollen, roots, tuber and turions (for review see [PMID 14568069]). The potential of phytate to form very stable complexes with mineral and proteins confers upon this molecule its notorious antinutritional properties. Humans and monogastric animals lack the hydrolytic phytases in their digestive tract. Therefore, the high concentrations of phytate in food grains and its ability to chelate mineral cations compromise mineral absorption. Undigested phytate in animal waste also contributes to eutrophication and environmental phosphorus pollution [PMID 11590064, 11906835]. Currently, little is known of the biosynthesis of phytate. There appears to be several routes of synthesis: a lipid-dependent route which uses Ins(1,4,5)P3 produced from phosphatidylinositol 4,5-biphosphate hydrolysis by phospholipase C (see phospholipases), and a lipid-independent route relying on the phosphorylation of myo-inositol or Ins(3)P. This Pathway in Plants: In this pathway, phytate is obtained from the successive phosphorylation of Ins(1,4,5)P3. This latter compound is released from PtdIns(4,5)P2 (phosphatidylinositol 4,5-biphosphate) by the action of a specific phospholipase C. The following phosphorylation steps are catalyzed by two enzymes: an Ins(1,4,5)P3 3-/5-/6-kinase, which in Arabidopsis thaliana is encoded by two genes, AtIPK2α andAtIPK2β; and an inositol polyphosphate 2-kinase, encoded by the Arabidopsis AtIPK1 gene. All of these proteins can catalyze the conversion of several inositol phosphates.

Reaction steps:
1. D-myo-inositol (1,4,5)-trisphosphate + ATP => H+ + D-myo-inositol (1,4,5,6)-tetrakisphosphate + ADP (EC 2.7.1.151; 2.7.1.151-RXN)
   no enzyme is linked to this step in the database
2. D-myo-inositol (1,4,5,6)-tetrakisphosphate + ATP => H+ + D-myo-inositol 1,3,4,5,6-pentakisphosphate + ADP (EC 2.7.1.151; RXN-7162)
   enzyme: inositol-polyphosphate multikinase, encoded by Zm00038ab247270, Zm00038ab373260
3. ATP + D-myo-inositol 1,3,4,5,6-pentakisphosphate => ADP + phytate + H+ (EC 2.7.1.158; RXN-7163)
   enzyme: inositol-pentakisphosphate 2-kinase, encoded by Zm00038ab069270, Zm00038ab445310
4. D-myo-inositol (1,4,5,6)-tetrakisphosphate + ATP => H+ + D-myo-inositol (1,2,4,5,6)-pentakisphosphate + ADP (EC 2.7.1; RXN-7182)
   no enzyme is linked to this step in the database
   follows step 1

Genes (4): Zm00038ab247270, Zm00038ab373260, Zm00038ab069270, Zm00038ab445310
